Gut microbiome atlas model msp_1216: D-Glutamine and D-glutamate metabolism
Organism: unclassified Ruminococcaceae (metagenomic species pangenome msp_1216)
3 reactions.
The model file names no subsystems; reactions are grouped by the subsystem or pathway that their identifiers have in BiGG, VMH, KEGG or MetaCyc, so a group may be only a fragment of its pathway.

1. L-Glutamate racemase (rxn00193), EC 5.1.1.3
   L-Glutamate ⇌ D-Glutamate  (cytosol)

2. UDP-N-acetylmuramoyl-L-alanine:D-glutamate ligase(ADP-forming) (rxn02008), EC 6.3.2.9
   ATP + D-Glutamate + UDP-N-acetylmuramoyl-L-alanine → ADP + Phosphate + H+ + UDP-N-acetylmuramoyl-L-alanyl-D-glutamate  (cytosol)

3. UDP-N-acetylmuramate:L-alanine ligase (ADP-forming) (rxn02286), EC 6.3.2.8
   ATP + L-Alanine + UDP-MurNAc → ADP + Phosphate + H+ + UDP-N-acetylmuramoyl-L-alanine  (cytosol)